Organism: Elaeis guineensis
Source: MapMan bin assignment (PLAZA 5.0)

Catalytic component NAA10 (2):
p5.00_sc00076_p0024, p5.00_sc00071_p0090

Auxiliary component NAA15 (2):
p5.00_sc00105_p0025, p5.00_sc00018_p0246

MapMan bin: Protein modification > acetylation > NatA N-terminal acetylase complex
Identifier: 18.2.1
Parent bin: Protein modification > acetylation
Child terms with annotated genes: Protein modification > acetylation > NatA N-terminal acetylase complex > catalytic component NAA10 (2); Protein modification > acetylation > NatA N-terminal acetylase complex > auxiliary component NAA15 (2)
